# PEQU_16203 targets (part 2 of 2)

Organism: Phalaenopsis equestris
Source: PlantRegMap

Genes with the motif in their promoter, continued:
PEQU_14446, PEQU_22823, PEQU_38273, PEQU_32077, PEQU_31948, PEQU_04326, PEQU_02349, PEQU_09566, PEQU_00004, PEQU_18555, PEQU_00025, PEQU_04071, PEQU_22702, PEQU_08512, PEQU_41247, PEQU_36758, PEQU_15858, PEQU_37845, PEQU_41904, PEQU_00063, PEQU_08861, PEQU_10237, PEQU_09108, PEQU_05835, PEQU_13668,
PEQU_12632, PEQU_13776, PEQU_35508, PEQU_00556, PEQU_39784, PEQU_39146, PEQU_09164, PEQU_01642, PEQU_14578, PEQU_30396, PEQU_05681, PEQU_24031, PEQU_26264, PEQU_07642, PEQU_00298, PEQU_06068, PEQU_02798, PEQU_21108, PEQU_10439, PEQU_20923, PEQU_09334, PEQU_03888, PEQU_40839, PEQU_09517, PEQU_05840,
PEQU_38422, PEQU_04904, PEQU_07744, PEQU_13675, PEQU_27720, PEQU_01462, PEQU_10221, PEQU_10054, PEQU_20989, PEQU_13377, PEQU_10401, PEQU_18918, PEQU_12067, PEQU_10251, PEQU_14203, PEQU_03974, PEQU_13382, PEQU_29638, PEQU_01837, PEQU_02244, PEQU_26069, PEQU_05605, PEQU_14372, PEQU_14219, PEQU_19437,
PEQU_39188, PEQU_29640, PEQU_07318, PEQU_06275, PEQU_13457, PEQU_22607, PEQU_04850, PEQU_10992, PEQU_22370, PEQU_01879, PEQU_30614, PEQU_14536, PEQU_03144, PEQU_41823, PEQU_16626, PEQU_21663, PEQU_23597, PEQU_12007, PEQU_13325, PEQU_26657, PEQU_26077, PEQU_01815, PEQU_30314, PEQU_20865, PEQU_02030,
PEQU_28057, PEQU_41896, PEQU_08101, PEQU_19570, PEQU_41994, PEQU_26444, PEQU_41737, PEQU_08749, PEQU_26813, PEQU_34108, PEQU_18289, PEQU_42149, PEQU_15727, PEQU_05836, PEQU_08147, PEQU_37593, PEQU_12391, PEQU_38792, PEQU_00230, PEQU_00504, PEQU_34938, PEQU_02753, PEQU_07444, PEQU_11582, PEQU_14941,
PEQU_26617, PEQU_29894, PEQU_07695, PEQU_34176, PEQU_37973, PEQU_17294, PEQU_02603, PEQU_02021, PEQU_06206, PEQU_18189, PEQU_20791, PEQU_07941, PEQU_08513, PEQU_40344, PEQU_13866, PEQU_17473, PEQU_30222, PEQU_10150, PEQU_14480, PEQU_18106, PEQU_03640, PEQU_11551, PEQU_34937, PEQU_14462, PEQU_16759,
PEQU_03184, PEQU_22910, PEQU_22425, PEQU_01393, PEQU_25829, PEQU_15635, PEQU_00407, PEQU_06929, PEQU_02735, PEQU_05447, PEQU_00923, PEQU_10630, PEQU_28569, PEQU_27393, PEQU_11344, PEQU_29530, PEQU_05877, PEQU_37446, PEQU_17029, PEQU_22984, PEQU_09597, PEQU_20107, PEQU_07324, PEQU_16261, PEQU_11786,
PEQU_25810, PEQU_29471, PEQU_39530, PEQU_41158, PEQU_00406, PEQU_29701, PEQU_16286, PEQU_23301, PEQU_24338, PEQU_20787, PEQU_31721, PEQU_12845, PEQU_28834, PEQU_25483, PEQU_08365, PEQU_41511, PEQU_06342, PEQU_26631, PEQU_39959, PEQU_41991, PEQU_09806, PEQU_20646, PEQU_24263, PEQU_20076, PEQU_22554,
PEQU_14256, PEQU_34443, PEQU_00875, PEQU_05337, PEQU_14484, PEQU_02989, PEQU_40129, PEQU_20845, PEQU_25338, PEQU_18297, PEQU_36735, PEQU_02766, PEQU_04420, PEQU_11089, PEQU_26589, PEQU_07653, PEQU_09235, PEQU_32108, PEQU_25749, PEQU_06093, PEQU_16451, PEQU_02880, PEQU_33162, PEQU_22552, PEQU_00768,
PEQU_02315, PEQU_33002, PEQU_19557, PEQU_02435, PEQU_21846, PEQU_07298, PEQU_21193, PEQU_24057, PEQU_37627, PEQU_07376, PEQU_03560, PEQU_05587, PEQU_29955, PEQU_07862, PEQU_31988, PEQU_26056, PEQU_19447, PEQU_02548, PEQU_08427, PEQU_26999, PEQU_41824, PEQU_37138, PEQU_09615, PEQU_22616, PEQU_14386,
PEQU_06607, PEQU_02339, PEQU_26890, PEQU_38577, PEQU_27539, PEQU_30088, PEQU_39463, PEQU_06049, PEQU_36309, PEQU_08229, PEQU_05493, PEQU_15247, PEQU_04724, PEQU_01072, PEQU_16540, PEQU_15748, PEQU_27398, PEQU_39764, PEQU_25561, PEQU_05768, PEQU_04805, PEQU_06802, PEQU_38538, PEQU_11767, PEQU_04408,
PEQU_42275, PEQU_30546, PEQU_04160, PEQU_10423, PEQU_16327, PEQU_20928, PEQU_17489, PEQU_07108, PEQU_08547, PEQU_08853, PEQU_38232, PEQU_04938, PEQU_10936, PEQU_39338, PEQU_36161, PEQU_16539, PEQU_15323, PEQU_38509, PEQU_18503, PEQU_08325, PEQU_34668, PEQU_08574, PEQU_10868, PEQU_01583, PEQU_41786,
PEQU_19763, PEQU_11550, PEQU_37127, PEQU_17510, PEQU_39798, PEQU_09565, PEQU_20350, PEQU_39374, PEQU_09013, PEQU_14876, PEQU_07958, PEQU_03793, PEQU_11766, PEQU_07424, PEQU_00889, PEQU_19520, PEQU_32166, PEQU_39211, PEQU_06289, PEQU_41587, PEQU_05682, PEQU_12659, PEQU_35327, PEQU_31256, PEQU_40383,
PEQU_08988, PEQU_25034, PEQU_09084, PEQU_16954, PEQU_40627, PEQU_12158, PEQU_08838, PEQU_37341, PEQU_13674, PEQU_04397, PEQU_06198, PEQU_14554, PEQU_23158, PEQU_13978, PEQU_40619, PEQU_01553, PEQU_08736, PEQU_08716, PEQU_23237, PEQU_30537, PEQU_00783, PEQU_19191, PEQU_02531, PEQU_12715, PEQU_07976,
PEQU_35797, PEQU_38752, PEQU_12622, PEQU_03344, PEQU_42269, PEQU_03386, PEQU_22689, PEQU_15056, PEQU_18798, PEQU_29347, PEQU_20790, PEQU_02259, PEQU_04734, PEQU_08503, PEQU_21024, PEQU_31934, PEQU_17360, PEQU_08796, PEQU_25688, PEQU_02991, PEQU_01657, PEQU_16177, PEQU_26078, PEQU_40338, PEQU_07729,
PEQU_18378, PEQU_28030, PEQU_18689, PEQU_29969, PEQU_29022, PEQU_15872, PEQU_14433, PEQU_16229, PEQU_17285, PEQU_39558, PEQU_07776, PEQU_38729, PEQU_36344, PEQU_01323, PEQU_02617, PEQU_12482, PEQU_10031, PEQU_39460, PEQU_11650, PEQU_03612, PEQU_39521, PEQU_16336, PEQU_02831, PEQU_22543, PEQU_05522,
PEQU_19541, PEQU_38165, PEQU_09454, PEQU_17208, PEQU_05222, PEQU_11648, PEQU_08586, PEQU_03964, PEQU_36561, PEQU_30426, PEQU_10699, PEQU_12984, PEQU_21256, PEQU_11164, PEQU_05584, PEQU_00971, PEQU_11039, PEQU_17517, PEQU_12510, PEQU_37106, PEQU_06571, PEQU_13761, PEQU_21582, PEQU_24069, PEQU_16515,
PEQU_03298, PEQU_15281, PEQU_04653, PEQU_14884, PEQU_12161, PEQU_14563, PEQU_01845, PEQU_40685, PEQU_01450, PEQU_00597, PEQU_37805, PEQU_01925, PEQU_17481, PEQU_04344, PEQU_05132, PEQU_21236, PEQU_27520, PEQU_03537, PEQU_14666, PEQU_12705, PEQU_02099, PEQU_02616, PEQU_08687, PEQU_40312, PEQU_17718,
PEQU_28724, PEQU_34342, PEQU_27766, PEQU_28654, PEQU_27183, PEQU_16167, PEQU_05490, PEQU_14500, PEQU_04242, PEQU_32838, PEQU_16350, PEQU_01070, PEQU_07091, PEQU_12588, PEQU_29407, PEQU_10185, PEQU_20611, PEQU_02532, PEQU_03495, PEQU_22281, PEQU_23952, PEQU_15440, PEQU_32064, PEQU_07110, PEQU_28731,
PEQU_20352, PEQU_07628, PEQU_02787, PEQU_26117, PEQU_23694, PEQU_11738, PEQU_36070, PEQU_28703, PEQU_12532, PEQU_13625, PEQU_11926, PEQU_03556, PEQU_24148, PEQU_17385, PEQU_17357, PEQU_14879, PEQU_09621, PEQU_10158, PEQU_25323, PEQU_08775, PEQU_15749, PEQU_39112, PEQU_09435, PEQU_21253, PEQU_13520,
PEQU_02459, PEQU_26433, PEQU_07980, PEQU_23441, PEQU_14348, PEQU_03783, PEQU_30244, PEQU_13734, PEQU_28816, PEQU_10557, PEQU_27900, PEQU_07618, PEQU_18131, PEQU_18649, PEQU_22868, PEQU_06090, PEQU_24845, PEQU_17427, PEQU_29531, PEQU_24807, PEQU_41035, PEQU_21703, PEQU_05143, PEQU_40216, PEQU_11764,
PEQU_33799, PEQU_01445, PEQU_24033, PEQU_10468, PEQU_36912, PEQU_07085, PEQU_22733, PEQU_15379, PEQU_20039, PEQU_18364, PEQU_07098, PEQU_18514, PEQU_29469, PEQU_11415, PEQU_09636, PEQU_14550, PEQU_13315, PEQU_16543, PEQU_19785, PEQU_14793, PEQU_00545, PEQU_17643, PEQU_33923, PEQU_41684, PEQU_31978,
PEQU_11768, PEQU_05552, PEQU_11443, PEQU_30748, PEQU_03240, PEQU_29633, PEQU_09643, PEQU_25425, PEQU_11208, PEQU_22424, PEQU_22884, PEQU_41050, PEQU_39229, PEQU_16938, PEQU_09897, PEQU_04841, PEQU_06013, PEQU_14951, PEQU_35820, PEQU_42204, PEQU_15342, PEQU_39801, PEQU_16407, PEQU_10252, PEQU_17013,
PEQU_21864, PEQU_07202, PEQU_36804, PEQU_15398, PEQU_28105, PEQU_10446, PEQU_32993, PEQU_30894, PEQU_17153, PEQU_32334, PEQU_02900, PEQU_03022, PEQU_32384, PEQU_00684, PEQU_20102, PEQU_35199, PEQU_11130, PEQU_21475, PEQU_17690, PEQU_08613, PEQU_35775, PEQU_02101, PEQU_14896, PEQU_25615, PEQU_29743,
PEQU_04141, PEQU_26413, PEQU_26171, PEQU_03158, PEQU_14111, PEQU_07048, PEQU_14616, PEQU_16817, PEQU_13019, PEQU_03559, PEQU_07440, PEQU_19049, PEQU_02988, PEQU_11254, PEQU_34740, PEQU_22467, PEQU_11929, PEQU_00752, PEQU_22826, PEQU_03762, PEQU_16234, PEQU_27925, PEQU_39678, PEQU_04679, PEQU_05186,
PEQU_37107, PEQU_14133, PEQU_40016, PEQU_12770, PEQU_40841, PEQU_40276, PEQU_13947, PEQU_34738, PEQU_25114, PEQU_02255, PEQU_14747, PEQU_33434, PEQU_38101, PEQU_01448, PEQU_28345, PEQU_09544, PEQU_01756, PEQU_36713, PEQU_12816, PEQU_07757, PEQU_39629, PEQU_30672, PEQU_33020, PEQU_17941, PEQU_11999,
PEQU_37723, PEQU_18884, PEQU_13508, PEQU_19270, PEQU_19334, PEQU_08788, PEQU_34672, PEQU_14703, PEQU_34471, PEQU_20660, PEQU_00548, PEQU_10210, PEQU_25346, PEQU_18924, PEQU_04484, PEQU_12275, PEQU_07822, PEQU_38489, PEQU_23815, PEQU_05354, PEQU_16659, PEQU_10260, PEQU_00890, PEQU_24231, PEQU_22059,
PEQU_30594, PEQU_34213, PEQU_18223, PEQU_18220, PEQU_31690, PEQU_01674, PEQU_30898, PEQU_20729, PEQU_30923, PEQU_13365, PEQU_14637, PEQU_08610, PEQU_08039, PEQU_04713, PEQU_13592, PEQU_00767, PEQU_13027, PEQU_40141, PEQU_24116, PEQU_02025, PEQU_10544, PEQU_12972, PEQU_31285, PEQU_39201, PEQU_26436,
PEQU_00861, PEQU_16293, PEQU_05802, PEQU_20127, PEQU_40807, PEQU_17731, PEQU_10555, PEQU_08474, PEQU_11532, PEQU_13421, PEQU_27989, PEQU_09104, PEQU_14669, PEQU_05798, PEQU_34173, PEQU_04809, PEQU_08445, PEQU_13795, PEQU_04554, PEQU_03310, PEQU_06621, PEQU_41198, PEQU_02292, PEQU_41575, PEQU_19352,
PEQU_37359, PEQU_23947, PEQU_03973, PEQU_12538, PEQU_05038, PEQU_03598, PEQU_35611, PEQU_06456, PEQU_08245, PEQU_13175, PEQU_14937, PEQU_14510, PEQU_41941, PEQU_16806, PEQU_35198, PEQU_23642, PEQU_08845, PEQU_13940, PEQU_04486, PEQU_07525, PEQU_31638, PEQU_14521, PEQU_18894, PEQU_04796, PEQU_11528,
PEQU_07596, PEQU_13770, PEQU_41396, PEQU_05131, PEQU_02563, PEQU_08809, PEQU_15491, PEQU_01795, PEQU_06193, PEQU_09321, PEQU_13545, PEQU_09903, PEQU_07400, PEQU_05443, PEQU_10760, PEQU_20942, PEQU_10444, PEQU_37887, PEQU_18546, PEQU_03401, PEQU_37844, PEQU_00221, PEQU_03943, PEQU_25948, PEQU_08130,
PEQU_17015, PEQU_20618, PEQU_36280, PEQU_02308, PEQU_18985, PEQU_35735, PEQU_31804, PEQU_41567, PEQU_03796, PEQU_33379, PEQU_31246, PEQU_03983, PEQU_28414, PEQU_31965, PEQU_21185, PEQU_10732, PEQU_06364, PEQU_37780, PEQU_16694, PEQU_40710, PEQU_00244, PEQU_03719, PEQU_09732, PEQU_37168, PEQU_02428,
PEQU_07261, PEQU_35794, PEQU_02341, PEQU_24778, PEQU_09750, PEQU_15481, PEQU_21538, PEQU_25913, PEQU_24722, PEQU_06939, PEQU_21364, PEQU_37468, PEQU_13735, PEQU_27536, PEQU_12527, PEQU_20180, PEQU_12581, PEQU_01379, PEQU_02102, PEQU_00564, PEQU_33371, PEQU_32003, PEQU_27101, PEQU_28179, PEQU_05086,
PEQU_12983, PEQU_18182, PEQU_25880, PEQU_11437, PEQU_04296, PEQU_06266, PEQU_41018, PEQU_09564, PEQU_28793, PEQU_39777, PEQU_34570, PEQU_14918, PEQU_32095, PEQU_29148, PEQU_37790, PEQU_31882, PEQU_25873, PEQU_25664, PEQU_41387, PEQU_07529, PEQU_03533, PEQU_10969, PEQU_15752, PEQU_35964, PEQU_02841,
PEQU_16317, PEQU_25992, PEQU_40323, PEQU_27105, PEQU_37599, PEQU_30416, PEQU_33262, PEQU_07064, PEQU_04162, PEQU_15838, PEQU_02927, PEQU_05180, PEQU_40625, PEQU_35997, PEQU_26881, PEQU_37598, PEQU_36989, PEQU_03212, PEQU_06578, PEQU_00032, PEQU_24101, PEQU_01913, PEQU_18509, PEQU_13043, PEQU_10907,
PEQU_33083, PEQU_17965, PEQU_14370, PEQU_08172, PEQU_19595, PEQU_31972, PEQU_19721, PEQU_16203, PEQU_38072, PEQU_00870, PEQU_22690, PEQU_06227, PEQU_26200, PEQU_14307, PEQU_13012, PEQU_20468, PEQU_02221, PEQU_04342, PEQU_16404, PEQU_35491, PEQU_29653, PEQU_14729, PEQU_09361, PEQU_31267, PEQU_13888,
PEQU_21071, PEQU_29549, PEQU_18204, PEQU_03660, PEQU_38085, PEQU_41778, PEQU_09021, PEQU_30750, PEQU_12528, PEQU_29667, PEQU_38480, PEQU_24191, PEQU_04139, PEQU_04763, PEQU_09505, PEQU_27745, PEQU_34596, PEQU_15678, PEQU_32744, PEQU_39816, PEQU_30205, PEQU_34485, PEQU_02630, PEQU_26304, PEQU_18664,
PEQU_04510, PEQU_15304, PEQU_19143, PEQU_09644, PEQU_37915, PEQU_10702, PEQU_05520, PEQU_10286, PEQU_00845, PEQU_40523, PEQU_13873, PEQU_31819, PEQU_09023, PEQU_41925, PEQU_14054, PEQU_07968, PEQU_01895, PEQU_31329, PEQU_05162, PEQU_38846, PEQU_41001, PEQU_03709, PEQU_15732, PEQU_18928, PEQU_38801,
PEQU_30345, PEQU_05661, PEQU_40481, PEQU_27051, PEQU_24994, PEQU_32896, PEQU_19866, PEQU_19975, PEQU_01874, PEQU_33308, PEQU_18581, PEQU_41854, PEQU_06512, PEQU_10745, PEQU_06837, PEQU_30603, PEQU_07556, PEQU_07099, PEQU_15378, PEQU_41671, PEQU_00605, PEQU_28213, PEQU_03314, PEQU_25428, PEQU_34586,
PEQU_00690, PEQU_40558, PEQU_21198, PEQU_02042, PEQU_03095, PEQU_05565, PEQU_19494, PEQU_17028, PEQU_01806, PEQU_23789, PEQU_16941, PEQU_23816, PEQU_16118, PEQU_25214, PEQU_20624, PEQU_15839, PEQU_13791, PEQU_08260, PEQU_27980, PEQU_12573, PEQU_01831, PEQU_39344, PEQU_13856, PEQU_00331, PEQU_17483,
PEQU_25052, PEQU_05407, PEQU_37408, PEQU_24737, PEQU_15431, PEQU_28749, PEQU_33449, PEQU_05415, PEQU_16436, PEQU_03328, PEQU_04861, PEQU_07616, PEQU_18755, PEQU_31389, PEQU_09933, PEQU_00218, PEQU_17993, PEQU_18513, PEQU_07393, PEQU_06701, PEQU_18013, PEQU_39892, PEQU_02714, PEQU_06124, PEQU_03822,
PEQU_15758, PEQU_00965, PEQU_26984, PEQU_02450, PEQU_14488, PEQU_22968, PEQU_24174, PEQU_10855, PEQU_16309, PEQU_31464, PEQU_12338, PEQU_20947, PEQU_17115, PEQU_12155, PEQU_00285, PEQU_09695, PEQU_10414, PEQU_37104, PEQU_14004, PEQU_20720, PEQU_20647, PEQU_32227, PEQU_26560, PEQU_31901, PEQU_17854,
PEQU_22608, PEQU_01559, PEQU_13090, PEQU_25924, PEQU_07972, PEQU_02282, PEQU_10070, PEQU_39218, PEQU_24082, PEQU_12895, PEQU_39412, PEQU_39516, PEQU_09006, PEQU_11651, PEQU_02930, PEQU_21464, PEQU_12153, PEQU_14101, PEQU_10528, PEQU_31364, PEQU_01212, PEQU_26141, PEQU_09050, PEQU_20125, PEQU_09157,
PEQU_19168, PEQU_36785, PEQU_06081, PEQU_23654, PEQU_13287, PEQU_19982, PEQU_14072, PEQU_07600, PEQU_09960, PEQU_09871, PEQU_32140, PEQU_02473, PEQU_00656, PEQU_18971, PEQU_02644, PEQU_11373, PEQU_13727, PEQU_18727, PEQU_14177, PEQU_28315, PEQU_07566, PEQU_32133, PEQU_33444, PEQU_40599, PEQU_15722,
PEQU_21496, PEQU_41740, PEQU_05885, PEQU_12065, PEQU_30877, PEQU_08832, PEQU_21866, PEQU_10602, PEQU_07490, PEQU_28897, PEQU_22286, PEQU_15409, PEQU_12154, PEQU_20281, PEQU_18284, PEQU_39034, PEQU_35861, PEQU_05844, PEQU_07763, PEQU_14167, PEQU_06125, PEQU_12145, PEQU_02449, PEQU_25769, PEQU_19489,
PEQU_06970, PEQU_14615, PEQU_03550, PEQU_25315, PEQU_36252, PEQU_38451, PEQU_12592, PEQU_08625, PEQU_25575, PEQU_14229, PEQU_01236, PEQU_17758, PEQU_05325, PEQU_32160, PEQU_40831, PEQU_11168, PEQU_20392, PEQU_12623, PEQU_08413, PEQU_41177, PEQU_18730, PEQU_02873, PEQU_15083, PEQU_04954, PEQU_11278,
PEQU_21676, PEQU_17884, PEQU_39175, PEQU_31802, PEQU_26424, PEQU_04899, PEQU_29666, PEQU_15336, PEQU_24508, PEQU_33993, PEQU_39512, PEQU_28061, PEQU_13015, PEQU_22097, PEQU_14328, PEQU_41570, PEQU_35840, PEQU_04870, PEQU_13116, PEQU_38720, PEQU_28235, PEQU_08297, PEQU_39186, PEQU_32357, PEQU_02771,
PEQU_34008, PEQU_40362, PEQU_39280, PEQU_18275, PEQU_21249, PEQU_22698, PEQU_15753, PEQU_27146, PEQU_16001, PEQU_03210, PEQU_14537, PEQU_22293, PEQU_29742, PEQU_33003, PEQU_03008, PEQU_20092, PEQU_16859, PEQU_38305, PEQU_24643, PEQU_01526, PEQU_10887, PEQU_22171, PEQU_14935, PEQU_13796, PEQU_30146,
PEQU_18125, PEQU_23412, PEQU_18059, PEQU_18813, PEQU_10207, PEQU_38778, PEQU_20530, PEQU_11293, PEQU_11330, PEQU_14770, PEQU_13404, PEQU_13645, PEQU_12690, PEQU_40852, PEQU_07988, PEQU_10197, PEQU_21075, PEQU_28215, PEQU_11153, PEQU_16980, PEQU_04657, PEQU_07028, PEQU_11510, PEQU_08126, PEQU_41430,
PEQU_14885, PEQU_04449, PEQU_27260, PEQU_16037, PEQU_09671, PEQU_21408, PEQU_21845, PEQU_17482, PEQU_07486, PEQU_23740, PEQU_27730, PEQU_14109, PEQU_02887, PEQU_13935, PEQU_07717, PEQU_27921, PEQU_09187, PEQU_39206, PEQU_01838, PEQU_37600, PEQU_38974, PEQU_04957, PEQU_41160, PEQU_15829, PEQU_23369,
PEQU_30089, PEQU_04652, PEQU_36531, PEQU_24887, PEQU_11527, PEQU_18498, PEQU_07221, PEQU_09803, PEQU_13367, PEQU_29259, PEQU_39137, PEQU_07491
